Organism: 'Nostoc azollae' 0708. Proteins placed by automatic annotation (unreviewed entries).

Sub-pathway: lipid IV(A) from (3R)-3-hydroxytetradecanoyl-[acyl-carrier-protein] and UDP-N-acetyl-alpha-D-glucosamine
Step 2 of 6: UDP-3-O-acyl-N-acetylglucosamine deacetylase (EC 3.5.1.108). Genes: lpxC (Aazo_3740, D7E465)
  a UDP-3-O-[(3R)-3-hydroxyacyl]-N-acetyl-alpha-D-glucosamine + H2O = a UDP-3-O-[(3R)-3-hydroxyacyl]-alpha-D-glucosamine + acetate [RHEA:67816]

Pathway: lipid IV(A) biosynthesis (glycolipid biosynthesis) in 'Nostoc azollae' 0708.
